Pathway: O-Antigen nucleotide sugar biosynthesis - Marinobacter sp. JH2
KEGG pathway marj00541
Organism: Marinobacter sp. JH2 (Prokaryotes > Bacteria > other Gammaproteobacteria > Marinobacter)
The steps and any description are KEGG's general ones. This genome's genes are matched to them by orthology.
Class: Metabolism > Glycan biosynthesis and metabolism

The O-antigen is a repetitive glycan polymer with a repeat unit of two to six sugar residues, and comprises the outermost and immunogenic domain of the lipopolysaccharide (map00540). Most of the sugar residues are derived from nucleotide sugars and the genes for their biosynthesis seem to be well conserved among Gram-negative bacterial species. They include UDP-sugars synthesized from Glc-1P via UDP-Glc or from GlcNAc-1P via UDP-GlcNAc, GDP-sugars synthesized from Fru-6P via GDP-Man, and dTDP-sugars and CDP-sugars synthesized from Glc-1P via dTDP-Glc and CDP-Glc, respectively. CMP-sugars are also synthesized from UDP-GlcNAc. The O-antigen nucleotide sugar biosynthesis genes often form gene clusters with glycosyltransferase genes and other processing genes such as for translocation and polymerization.

UDP-ManNAc3NAcA biosynthesis, UDP-GlcNAc => UDP-ManNAc3NAcA (module M01035, complete in this genome)
1. UDP-N-acetyl-alpha-D-glucosamine => UDP-N-acetyl-2-amino-2-deoxy-D-glucuronate. UDP-N-acetyl-alpha-D-glucosamine + 2 NAD+ + H2O <=> UDP-N-acetyl-2-amino-2-deoxy-D-glucuronate + 2 NADH + 2 H+ (R00421, EC 1.1.1.136). Catalysed by UDP-N-acetyl-D-glucosamine/UDP-N-acetyl-D-galactosamine dehydrogenase: wbpA (MARI_04770).
2. UDP-N-acetyl-2-amino-2-deoxy-D-glucuronate => UDP-2-acetamido-2-deoxy-alpha-D-ribo-hex-3-uluronate. UDP-N-acetyl-2-amino-2-deoxy-D-glucuronate + NAD+ <=> UDP-2-acetamido-2-deoxy-alpha-D-ribo-hex-3-uluronate + NADH + H+ (R10140, EC 1.1.1.335). Catalysed by UDP-N-acetyl-2-amino-2-deoxyglucuronate dehydrogenase: wbpB (MARI_04640).
3. UDP-2-acetamido-2-deoxy-alpha-D-ribo-hex-3-uluronate => UDP-2-acetamido-3-amino-2,3-dideoxy-alpha-D-glucuronate. UDP-2-acetamido-2-deoxy-alpha-D-ribo-hex-3-uluronate + L-Glutamate <=> UDP-2-acetamido-3-amino-2,3-dideoxy-alpha-D-glucuronate + 2-Oxoglutarate (R10141, EC 2.6.1.98). Catalysed by UDP-2-acetamido-2-deoxy-ribo-hexuluronate aminotransferase: wbpE (MARI_04660).
4. UDP-2-acetamido-3-amino-2,3-dideoxy-alpha-D-glucuronate => UDP-2,3-diacetamido-2,3-dideoxy-alpha-D-glucuronate. Acetyl-CoA + UDP-2-acetamido-3-amino-2,3-dideoxy-alpha-D-glucuronate <=> CoA + UDP-2,3-diacetamido-2,3-dideoxy-alpha-D-glucuronate (R10100, EC 2.3.1.201). Catalysed by UDP-2-acetamido-3-amino-2,3-dideoxy-glucuronate N-acetyltransferase: wbpD (MARI_04650).
5. UDP-2,3-diacetamido-2,3-dideoxy-alpha-D-glucuronate <=> UDP-2,3-diacetamido-2,3-dideoxy-alpha-D-mannuronate (R09600, EC 5.1.3.23). Catalysed by UDP-GlcNAc3NAcA epimerase: wbpI (MARI_04700).

CMP-KDO biosynthesis, ribulose-5P => CMP-KDO (module M00063, complete in this genome)
1. D-Ribulose 5-phosphate <=> D-Arabinose 5-phosphate. D-Arabinose 5-phosphate <=> D-Ribulose 5-phosphate (R01530, EC 5.3.1.13). Catalysed by arabinose-5-phosphate isomerase: kdsD (MARI_03950).
2. D-Arabinose 5-phosphate => 3-Deoxy-D-manno-octulosonate 8-phosphate. 3-Deoxy-D-manno-octulosonate 8-phosphate + Orthophosphate <=> Phosphoenolpyruvate + D-Arabinose 5-phosphate + H2O (R03254, EC 2.5.1.55). Catalysed by 2-dehydro-3-deoxyphosphooctonate aldolase (KDO 8-P synthase): kdsA (MARI_07050).
3. 3-Deoxy-D-manno-octulosonate 8-phosphate => 3-Deoxy-D-manno-octulosonate. 3-Deoxy-D-manno-octulosonate 8-phosphate + H2O <=> 3-Deoxy-D-manno-octulosonate + Orthophosphate (R03350, EC 3.1.3.45). Catalysed by 3-deoxy-D-manno-octulosonate 8-phosphate phosphatase (KDO 8-P phosphatase): kdsC (MARI_03940).
4. 3-Deoxy-D-manno-octulosonate => CMP-3-deoxy-D-manno-octulosonate. CTP + 3-Deoxy-D-manno-octulosonate <=> Diphosphate + CMP-3-deoxy-D-manno-octulosonate (R03351, EC 2.7.7.38). Catalysed by 3-deoxy-manno-octulosonate cytidylyltransferase (CMP-KDO synthetase): kdsB (MARI_14270).

UDP-GalNAcA biosynthesis, UDP-GlcNAc => UDP-GalNAcA (module M01036, complete in this genome)
1. UDP-N-acetyl-alpha-D-glucosamine => UDP-N-acetyl-2-amino-2-deoxy-D-glucuronate. Reaction R00421 (wbpA), as in step 1 of module M01035.
2. UDP-N-acetyl-2-amino-2-deoxy-D-glucuronate <=> UDP-N-acetyl-D-galactosaminuronic acid (R08706, EC 5.1.3.45). Catalysed by UDP-N-acetylglucosamine/UDP-N-acetyl-alpha-D-glucosaminouronate 4-epimerase: wbgU_1 (MARI_04550).
3. From the substrate of step 1: UDP-N-acetyl-alpha-D-glucosamine <=> UDP-N-acetyl-D-galactosamine (R00418, EC 5.1.3.7). Catalysed by UDP-N-acetylglucosamine/UDP-N-acetyl-alpha-D-glucosaminouronate 4-epimerase: wbgU_1.
4. UDP-N-acetyl-D-galactosamine => UDP-N-acetyl-D-galactosaminuronic acid. UDP-N-acetyl-D-galactosamine + 2 NAD+ + H2O <=> UDP-N-acetyl-D-galactosaminuronic acid + 2 NADH + 2 H+ (R06894, EC 1.1.1.-). Catalysed by UDP-N-acetyl-D-glucosamine/UDP-N-acetyl-D-galactosamine dehydrogenase: wbpA.

Further reactions
- UDP-N-acetyl-alpha-D-glucosamine => UDP-2-acetamido-2,6-dideoxy-beta-L-arabino-hexos-4-ulose. UDP-N-acetyl-alpha-D-glucosamine <=> UDP-2-acetamido-2,6-dideoxy-beta-L-arabino-hexos-4-ulose + H2O (R09697, EC 4.2.1.115). Catalysed by UDP-N-acetylglucosamine 4,6-dehydratase: MARI_04430.
- UDP-N-acetyl-alpha-D-glucosamine => UDP-2-acetamido-4-dehydro-2,6-dideoxyglucose. UDP-N-acetyl-alpha-D-glucosamine <=> UDP-2-acetamido-4-dehydro-2,6-dideoxyglucose + H2O (R10266, EC 4.2.1.135). Catalysed by UDP-N-acetylglucosamine 4,6-dehydratase: pglF (MARI_04750); UDP-N-acetylglucosamine 4,6-dehydratase: MARI_04430.
- UDP-glucose => UDP-glucuronate. UDP-glucose + H2O + 2 NAD+ <=> UDP-glucuronate + 2 NADH + 2 H+ (R00286, EC 1.1.1.22). Catalysed by UDPglucose 6-dehydrogenase: rkpK (MARI_14110).
- Sedoheptulose 7-phosphate <=> D-glycero-beta-D-manno-Heptose 7-phosphate (R05645, EC 5.3.1.28). Catalysed by D-sedoheptulose 7-phosphate isomerase: gmhA (MARI_21560).
- CDP-4-dehydro-6-deoxy-D-glucose => CDP-4-dehydro-3,6-dideoxy-D-glucose. CDP-4-dehydro-3,6-dideoxy-D-glucose + NAD+ + H2O <=> CDP-4-dehydro-6-deoxy-D-glucose + NADH + H+ (R03391, EC 1.17.1.1). Catalysed by CDP-4-dehydro-6-deoxyglucose reductase, E3: tphA1II (MARI_24550).
- CDP-4-dehydro-6-deoxy-D-glucose => CDP-4-dehydro-3,6-dideoxy-D-glucose. CDP-4-dehydro-3,6-dideoxy-D-glucose + NADP+ + H2O <=> CDP-4-dehydro-6-deoxy-D-glucose + NADPH + H+ (R03392, EC 1.17.1.1). Catalysed by CDP-4-dehydro-6-deoxyglucose reductase, E3: tphA1II.
- dTDP-4-dehydro-beta-L-rhamnose => dTDP-L-rhamnose. dTDP-L-rhamnose + NADP+ <=> dTDP-4-dehydro-beta-L-rhamnose + NADPH + H+ (R02777, EC 1.1.1.133). Catalysed by dTDP-4-dehydrorhamnose reductase: MARI_20690.
- Sedoheptulose 7-phosphate <=> D-glycero-alpha-D-manno-Heptose 7-phosphate (R09769, EC 5.3.1.28). Catalysed by D-sedoheptulose 7-phosphate isomerase: gmhA.
- 2,4-Diacetamido-2,4,6-trideoxy-D-mannopyranose => N,N'-Diacetyllegionaminate. 2,4-Diacetamido-2,4,6-trideoxy-D-mannopyranose + Phosphoenolpyruvate + H2O <=> N,N'-Diacetyllegionaminate + Orthophosphate (R10304, EC 2.5.1.101). Catalysed by N,N'-diacetyllegionaminate synthase: legI (MARI_04460).
- D-Mannose 1-phosphate <=> GDP-mannose. GTP + D-Mannose 1-phosphate <=> Diphosphate + GDP-mannose (R00885, EC 2.7.7.13). Catalysed by mannose-1-phosphate guanylyltransferase: rfbM (MARI_22620).
- D-Glucose 1-phosphate <=> UDP-glucose. UTP + D-Glucose 1-phosphate <=> Diphosphate + UDP-glucose (R00289, EC 2.7.7.9). Catalysed by UTP--glucose-1-phosphate uridylyltransferase: gtaB (MARI_13280).
- N-Acetyl-alpha-D-glucosamine 1-phosphate => UDP-N-acetyl-alpha-D-glucosamine. UTP + N-Acetyl-alpha-D-glucosamine 1-phosphate <=> Diphosphate + UDP-N-acetyl-alpha-D-glucosamine (R00416, EC 2.7.7.23). Catalysed by bifunctional UDP-N-acetylglucosamine pyrophosphorylase / glucosamine-1-phosphate N-acetyltransferase: glmU (MARI_28070).

Compounds on the reference map, across all species
UDP-glucose; UDP-N-acetyl-alpha-D-glucosamine; UDP-alpha-D-galactose; D-Fructose 6-phosphate; GDP-mannose; D-Glucose 1-phosphate; CMP-N-acetylneuraminate; UDP-glucuronate; UDP-N-acetyl-D-galactosamine; N-Acetylneuraminate; D-Mannose 6-phosphate; GDP-L-fucose; CDP-glucose; UDP-D-galacturonate; D-Mannose 1-phosphate; N-Acetyl-D-mannosamine; dTDP-4-dehydro-beta-L-rhamnose; dTDP-glucose; UDP-N-acetyl-D-mannosamine; CDP-4-dehydro-6-deoxy-D-glucose; GDP-4-dehydro-6-deoxy-D-mannose; CDP-abequose; UDP-L-iduronate; GDP-6-deoxy-D-talose; GDP-6-deoxy-D-mannose; dTDP-6-deoxy-beta-L-talose; dTDP-L-rhamnose; CDP-3,6-dideoxy-D-glucose; CDP-3,6-dideoxy-D-mannose; UDP-alpha-D-galactofuranose; dTDP-4-amino-4,6-dideoxy-D-glucose; CDP-4-dehydro-3,6-dideoxy-D-glucose; dTDP-4-amino-4,6-dideoxy-D-galactose; N-Acetyl-alpha-D-glucosamine 1-phosphate; UDP-N-acetyl-2-amino-2-deoxy-D-glucuronate; UDP-2-acetamido-4-dehydro-2,6-dideoxyglucose; UDP-2-acetamido-4-amino-2,4,6-trideoxy-alpha-D-glucose; dTDP-4-acetamido-4,6-dideoxy-D-glucose; UDP-N-acetyl-D-mannosaminouronate; dTDP-D-fucose; dTDP-4-oxo-6-deoxy-D-glucose; dTDP-3-oxo-6-deoxy-D-glucose; dTDP-3-amino-3,6-dideoxy-D-glucose; UDP-N-acetyl-D-galactosaminuronic acid; CDP-4-dehydro-3,6-dideoxy-D-glucose epimer; CDP-ascarylose; UDP-2,3-diacetamido-2,3-dideoxy-alpha-D-glucuronate; UDP-2,3-diacetamido-2,3-dideoxy-alpha-D-mannuronate; UDP-2-acetamido-2,6-dideoxy-beta-L-arabino-hexos-4-ulose; dTDP-3-amino-3,6-dideoxy-alpha-D-galactopyranose; dTDP-3-dehydro-6-deoxy-alpha-D-galactopyranose; UDP-4-amino-4,6-dideoxy-N-acetyl-beta-L-altrosamine; UDP-2,4-bis(acetamido)-2,4,6-trideoxy-beta-L-altropyranose; 2,4-Bis(acetamido)-2,4,6-trideoxy-beta-L-altropyranose; Pseudaminic acid; CMP-pseudaminic acid; dTDP-3-acetamido-3,6-dideoxy-alpha-D-galactopyranose; UDP-2-acetamido-3-amino-2,3-dideoxy-alpha-D-glucuronate; UDP-2-acetamido-2-deoxy-alpha-D-ribo-hex-3-uluronate; dTDP-4-acetamido-4,6-dideoxy-alpha-D-galactose; GDP-4-dehydro-3,6-dideoxy-alpha-D-mannose; GDP-beta-L-colitose; GDP-4-amino-4,6-dideoxy-alpha-D-mannose; GDP-4-acetamido-4,6-dideoxy-alpha-D-mannose; dTDP-alpha-D-fucofuranose; UDP-2-acetamido-2,6-dideoxy-beta-L-talose; UDP-2-acetamido-2,6-dideoxy-beta-L-lyxo-4-hexulose; UDP-N-acetyl-beta-L-fucosamine; UDP-2-acetamido-2-deoxy-alpha-D-galacturonamide; UDP-2,3-dideoxy-2-acetamido-3-acetamidino-alpha-D-mannuronic acid; UDP-2-acetamido-4-(D-alanylamino)-2,4,6-trideoxy-alpha-D-glucopyranose; UDP-2-acetamido-4-(D-alanylamino)-2,4,6-trideoxy-alpha-D-mannopyranose; 2-Acetamido-4-(D-alanylamino)-2,4,6-trideoxy-D-mannopyranose; 5-N-Acetyl-7-N-(D-alanyl)-legionaminic acid; CMP-5-N-acetyl-7-N-(D-alanyl)-legionaminic acid; UDP-2,4-diacetamido-2,4,6-trideoxy-beta-L-idose; UDP-2,4-diacetamido-2,4,6-trideoxy-beta-L-gulose; 2,4-Diacetamido-2,4,6-trideoxy-beta-L-gulose; 5,7-Diacetamido-3,5,7,9-tetradeoxy-L-glycero-D-galacto-non-2-ulosonic acid; CMP-5,7-diacetamido-3,5,7,9-tetradeoxy-L-glycero-D-galacto-non-2-ulosonic acid; dTDP-3-acetamido-3,6-dideoxy-alpha-D-glucose; UDP-2-acetamido-2,6-dideoxy-beta-L-mannose; UDP-2-acetamido-2,6-dideoxy-beta-L-glucose; UDP-2-acetamido-2,6-dideoxy-alpha-D-galactose; UDP-2-acetamido-2,6-dideoxy-alpha-D-glucose; UDP-2,6-dideoxy-2-acetamidino-beta-L-galactose; UDP-4-amino-4,6-dideoxy-N-acetyl-beta-L-idosamine; GDP-N-formyl-alpha-D-perosamine; UDP-2-acetamido-4-amino-2,4,6-trideoxy-D-galactose; UDP-2-acetamido-2-deoxy-L-altruronic acid

Modules complete in this genome
- CMP-KDO biosynthesis, ribulose-5P => CMP-KDO (M00063)
- UDP-GalNAcA biosynthesis, UDP-GlcNAc => UDP-GalNAcA (M01036)
- UDP-ManNAc3NAcA biosynthesis, UDP-GlcNAc => UDP-ManNAc3NAcA (M01035)
- CMP-Leg5Ac7Ac biosynthesis, UDP-BacNAc4NAc => CMP-Leg5Ac7Ac (M01011)

Related pathways
- Amino sugar and nucleotide sugar metabolism
